Organism: Rhodospirillum rubrum ATCC 11170. Proteins placed by automatic annotation (unreviewed entries).

Sub-pathway: (S)-dihydroorotate from bicarbonate
Step 1 of 3: carbamoyl-phosphate synthase (glutamine-hydrolyzing) (EC 6.3.5.5); glutaminase (EC 3.5.1.2). Genes: carA (Rru_A2885, Q2RQB3)
  hydrogencarbonate + L-glutamine + 2 ATP + H2O = carbamoyl phosphate + L-glutamate + 2 ADP + phosphate + 2 H(+) [RHEA:18633]
  L-glutamine + H2O = L-glutamate + NH4(+) [RHEA:15889]
Step 1 of 3: carbamoyl-phosphate synthase (glutamine-hydrolyzing) (EC 6.3.5.5); carbamoyl-phosphate synthase (ammonia) (EC 6.3.4.16). Genes: carB (Rru_A2886, Q2RQB2)
  hydrogencarbonate + L-glutamine + 2 ATP + H2O = carbamoyl phosphate + L-glutamate + 2 ADP + phosphate + 2 H(+) [RHEA:18633]
  hydrogencarbonate + NH4(+) + 2 ATP = carbamoyl phosphate + 2 ADP + phosphate + 2 H(+) [RHEA:18029]

Sub-pathway: UMP from orotate
Step 1 of 2: orotate phosphoribosyltransferase (EC 2.4.2.10). Genes: pyrE (Rru_A2507, Q2RRD8)
  orotidine 5'-phosphate + diphosphate = orotate + 5-phospho-alpha-D-ribose 1-diphosphate [RHEA:10380]

Pathway: UMP biosynthesis via de novo pathway (pyrimidine metabolism) in Rhodospirillum rubrum ATCC 11170.
